AGORA2 Lachnospiraceae nov ERR2230148: Valine, leucine, and isoleucine metabolism
Organism: Lachnospiraceae nov ERR2230148
24 reactions and 15 genes.
Reactions are grouped by the subsystem they have in other AGORA2 strains.

- (R)-2,3-Dihydroxy-3-methylpentanoate + NADP+ <-> (R)-3-Hydroxy-3-methyl-2-oxopentanoate + H+ + NADPH in the cytoplasm. (R)-2,3-Dihydroxy-3-methylpentanoate:NADP+ oxidoreductase (EC 1.1.1.86), encoded by ERR2230148.contigs.RAST.CDS.1724. MetaNetX MNXR83171.
- (S)-2-Aceto-2-hydroxybutanoate <-> (R)-3-Hydroxy-3-methyl-2-oxopentanoate in the cytoplasm. (S)-2-Aceto-2-hydroxybutanoate isomerase (EC 1.1.1.86, 5.4.99.3), encoded by ERR2230148.contigs.RAST.CDS.1724. MetaNetX MNXR76597.
- 2 isobutyryl-CoA(4-) + O2 -> 2 2-Methylprop-2-enoyl-CoA + 2 H2O in the cytoplasm. acyl-CoA dehydrogenase (Isobutiryl-CoA) (EC 1.3.8.1), encoded by ERR2230148.contigs.RAST.CDS.2532 or ERR2230148.contigs.RAST.CDS.739. MetaNetX MNXR428.
- (R)-2,3-Dihydroxy-3-methylbutanoate -> 3-methyl-2-oxobutanoate + H2O in the cytoplasm. dihydroxy-acid dehydratase (2,3-dihydroxy-3-methylbutanoate) (EC 4.2.1.9), encoded by ERR2230148.contigs.RAST.CDS.787. MetaNetX MNXR68691.
- 3-Carboxy-3-hydroxy-4-methylpentanoate + CoA + H+ <-> 3-methyl-2-oxobutanoate + Acetyl-CoA + H2O in the cytoplasm. 3-methyl-2-oxobutanoate synthase (EC 2.3.3.13, 4.1.3.12), encoded by ERR2230148.contigs.RAST.CDS.667. MetaNetX MNXR3135.
- 2-Oxoglutarate + L-valine <-> 3-methyl-2-oxobutanoate + L-glutamate in the cytoplasm. Valine Transaminase (EC 2.6.1.42, 2.6.1.6), encoded by ERR2230148.contigs.RAST.CDS.176. KEGG R01214; MetaNetX MNXR96230.
- 2-Oxoglutarate + L-isoleucine <-> 3-methyl-2-oxopentanoate + L-glutamate in the cytoplasm. Isoleucine Transaminase (EC 2.6.1.42), encoded by ERR2230148.contigs.RAST.CDS.176. Rhea 24804; KEGG R02199; MetaNetX MNXR96228.
- 3-methyl-2-oxopentanoate + CoA + NAD+ -> 2-methylbutanoyl-CoA(4-) + CO2 + NADH in the cytoplasm. 2-oxoisovalerate dehydrogenase (acylating; 3-methyl-2-oxopentanoate) (EC 1.2.1.25), no gene assigned. MetaNetX MNXR79602.
- 2 2-methylbutanoyl-CoA(4-) + O2 -> 2 2-methylcrotonoyl-CoA(4-) + 2 H2O in the cytoplasm. (S)-2-methylbutanoyl-CoA:oxygen 2,3-oxidoreductase (EC 1.3.8.1), encoded by ERR2230148.contigs.RAST.CDS.739 or ERR2230148.contigs.RAST.CDS.2532. MetaNetX MNXR79601.
- 2-Oxoglutarate + L-leucine <-> 4-methyl-2-oxopentanoate + L-glutamate in the cytoplasm. Leucine Transaminase (EC 2.6.1.42, 2.6.1.6, 2.6.1.67), encoded by ERR2230148.contigs.RAST.CDS.176. Rhea 18324; KEGG R01090; MetaNetX MNXR96229.
- 4-methyl-2-oxopentanoate + CoA + NAD+ <-> CO2 + Isovaleryl-CoA + NADH in the cytoplasm. 2-oxoisovalerate dehydrogenase (acylating; 4-methyl-2-oxopentaoate) (EC 1.2.1.25), no gene assigned. MetaNetX MNXR3955.
- (R)-2,3-Dihydroxy-3-methylpentanoate -> 3-methyl-2-oxopentanoate + H2O in the cytoplasm. Dihydroxy-acid dehydratase (2,3-dihydroxy-3-methylpentanoate) (EC 4.2.1.9), encoded by ERR2230148.contigs.RAST.CDS.787. MetaNetX MNXR79704.
- 3-hydroxy-2-methylpropanoate + NAD+ -> 2-methyl-3-oxopropanoate + H+ + NADH in the cytoplasm. 3 hydroxyisobutyrate dehydrogenase (EC 1.1.1.31), encoded by ERR2230148.contigs.RAST.CDS.2533. MetaNetX MNXR2960.
- 3-Carboxy-2-hydroxy-4-methylpentanoate + NAD+ <-> 3-Carboxy-4-methyl-2-oxopentanoate + H+ + NADH in the cytoplasm. 3-isopropylmalate dehydrogenase (EC 1.1.1.85), encoded by ERR2230148.contigs.RAST.CDS.786. MetaNetX MNXR3132.
- 3-Carboxy-2-hydroxy-4-methylpentanoate <-> 2-Isopropylmaleate + H2O in the cytoplasm. 3-isopropylmalate dehydratase (EC 4.2.1.33), encoded by ERR2230148.contigs.RAST.CDS.1720 or ERR2230148.contigs.RAST.CDS.1721 or (ERR2230148.contigs.RAST.CDS.1721 and ERR2230148.contigs.RAST.CDS.1720). MetaNetX MNXR3134.
- 2-Isopropylmaleate + H2O <-> 3-Carboxy-3-hydroxy-4-methylpentanoate in the cytoplasm. 2-isopropylmalate hydratase (EC 4.2.1.33), encoded by ERR2230148.contigs.RAST.CDS.1720 or ERR2230148.contigs.RAST.CDS.1721 or (ERR2230148.contigs.RAST.CDS.1721 and ERR2230148.contigs.RAST.CDS.1720). MetaNetX MNXR3133.
- (R)-2,3-Dihydroxy-3-methylbutanoate + NADP+ <-> (S)-2-Acetolactate + H+ + NADPH in the cytoplasm. ketol-acid reductoisomerase (2,3-dihydroxy-3-methylbutanoate) (EC 1.1.1.86), encoded by ERR2230148.contigs.RAST.CDS.1724. MetaNetX MNXR69294.
- (S)-2-Acetolactate + Thiamine diphosphate <-> Hydroxy ethyl Thiamin diphosphate + Pyruvate in the cytoplasm. 2-Acetolactate pyruvate-lyase (carboxylating) (EC 2.2.1.6), encoded by ERR2230148.contigs.RAST.CDS.1725 and ERR2230148.contigs.RAST.CDS.788. MetaNetX MNXR70454.
- 2-Oxobutanoate + Hydroxy ethyl Thiamin diphosphate <-> (S)-2-Aceto-2-hydroxybutanoate + Thiamine diphosphate in the cytoplasm. (S)-2-Aceto-2-hydroxybutanoate pyruvate-lyase (carboxylating) (EC 2.2.1.6), encoded by ERR2230148.contigs.RAST.CDS.1725 and ERR2230148.contigs.RAST.CDS.788. MetaNetX MNXR79679.
- H+ + Pyruvate + Thiamine diphosphate -> CO2 + Hydroxy ethyl Thiamin diphosphate in the cytoplasm. pyruvatethiamin diphosphate acetaldehydetransferase (EC 2.2.1.6), encoded by ERR2230148.contigs.RAST.CDS.788 and ERR2230148.contigs.RAST.CDS.1725. MetaNetX MNXR73600.
- (S)-2-Acetolactate <-> 2-Oxo-3-hydroxyisovalerate in the cytoplasm. (S)-2-Acetolactate isomerase (EC 5.4.99.3, 1.1.1.86), encoded by ERR2230148.contigs.RAST.CDS.1724. MetaNetX MNXR74397.
- (R)-2,3-Dihydroxy-3-methylbutanoate + NADP+ <-> 2-Oxo-3-hydroxyisovalerate + H+ + NADPH in the cytoplasm. ketol-acid reductoisomerase (2,3-dihydroxy-3-methylbutanoate) (EC 1.1.1.86), encoded by ERR2230148.contigs.RAST.CDS.1724. MetaNetX MNXR74267.
- 2-methylacetoacetyl-CoA(4-) + CoA -> Acetyl-CoA + Propanoyl-CoA in the cytoplasm. 2-Methylacetyl-CoA thiolase (EC 2.3.1.16), encoded by ERR2230148.contigs.RAST.CDS.2535 or ERR2230148.contigs.RAST.CDS.1353. MetaNetX MNXR342.
- 3-methylbut-2-enoyl-CoA(4-) + ATP + Bicarbonate <-> trans-3-methylglutaconyl-CoA(5-) + ADP + H+ + phosphate in the cytoplasm. Methylcrotonyl-CoA carboxylase (EC 6.4.1.4), encoded by ERR2230148.contigs.RAST.CDS.1880. MetaNetX MNXR3438.